MapMan bin: RNA biosynthesis > RNA polymerase II-dependent transcription > transcription co-activation > TFIId complex > component TAF4
Species: Triticum turgidum
Database: MapMan bin assignment (PLAZA 5.0)
Identifier: 15.3.4.2.4
Parent bin: RNA biosynthesis > RNA polymerase II-dependent transcription > transcription co-activation > TFIId complex

Genes assigned to this bin (4):
TRITD4Av1G115250, TRITD4Bv1G101340, TRITD6Bv1G141610, TRITD6Av1G155640
